One subsystem of EMBL GEMs Phaseolibacter flectens ATCC 12775, a genome-scale metabolic model of Phaseolibacter flectens ATCC 12775: 7 reactions and 6 genes.
The model file names no subsystems; reactions are grouped by the subsystem or pathway that their identifiers have in BiGG, VMH, KEGG or MetaCyc, so a group may be only a fragment of its pathway.

1. Acetate kinase, EC 2.7.2.15
   Acetate + ATP <-> Acetyl phosphate + ADP  (cytosol)
   Genes: WP_028685716.1 or WP_028686062.1

2. Phosphotransacetylase, EC 2.3.1.8
   Acetyl-CoA + Phosphate <-> Acetyl phosphate + CoA  (cytosol)
   Genes: WP_036985984.1

3. Acetyl-CoA synthetase, EC 6.2.1.1
   Acetate + ATP + CoA -> Acetyl-CoA + AMP + Diphosphate  (cytosol)
   Genes: WP_028684771.1

4. Alcohol dehydrogenase (ethanol), EC 1.1.1.71
   Ethanol + NAD+ <-> Acetaldehyde + H+ + NADH  (cytosol)
   Genes: WP_028684765.1

5. Aldose reductase (acetol)
   Acetol + H+ + NADPH -> (S)-Propane-1,2-diol + NADP+  (cytosol)

6. (S)-Malate:(acceptor) oxidoreductase, EC 1.1.5.4
   FAD + L-Malate -> FADH2 + Oxaloacetate  (cytosol)
   Genes: WP_028685845.1

7. D-Lactaldehyde NAD+ oxidoreductase (glutathione-formylating)
   Reduced glutathione + D-Lactaldehyde + NAD+ <-> H+ + (R)-S-Lactoylglutathione + NADH  (cytosol)
   Genes: WP_028684765.1

Genes: WP_028685716.1, WP_028686062.1, WP_028684771.1, WP_028684765.1, WP_028685845.1, WP_036985984.1

Subsystem: Pyruvate metabolism